Organism: Davidia involucrata
Source: MapMan bin assignment (PLAZA 5.0)

Genes assigned to this bin (1):
- Dinv04374

MapMan bin: Cytoskeleton organisation > microtubular network > microtubule Tubulin heterodimer formation > Augmin gamma-Tubulin Ring Complex recruiting complex > accessory component EDE1
Identifier: 20.1.2.2.9
Parent bin: Cytoskeleton organisation > microtubular network > microtubule Tubulin heterodimer formation > Augmin gamma-Tubulin Ring Complex recruiting complex
